Organism: Gemmobacter aquatilis. Proteins placed by automatic annotation (unreviewed entries).

Member: thymidylate synthase (FAD) (EC 2.1.1.148). Genes: thyX (SAMN04488103_103283, A0A1H8ECJ8)
  dUMP + (6R)-5,10-methylene-5,6,7,8-tetrahydrofolate + NADPH + H(+) = dTMP + (6S)-5,6,7,8-tetrahydrofolate + NADP(+) [RHEA:29043]

Pathway: dTTP biosynthesis (pyrimidine metabolism) in Gemmobacter aquatilis.
